A KEGG organism pathway
Organism: Aliarcobacter cibarius (Prokaryotes > Bacteria > Campylobacterota > Aliarcobacter)
Projected from a reference pathway through KEGG orthologs, so not all of it need apply to this organism.

Reaction sequence 1 (genes listed for only part of it)
1. Oxaloacetate + Propanoyl-CoA <=> 2-Methylcitrate. 2-Methylcitrate + CoA <=> Propanoyl-CoA + Oxaloacetate + H2O (R00931, EC 2.3.3.5). Catalysed by 2-methylcitrate synthase: prpC (ACBT_1918).
2. 2-Methylcitrate => 2-Methyl-trans-aconitate. 2-Methylcitrate <=> 2-Methyl-trans-aconitate + H2O (R11263, EC 4.2.1.117). Catalysed by 2-methylcitrate dehydratase (2-methyl-trans-aconitate forming): acnD (ACBT_1919).
3. 2-Methyl-trans-aconitate <=> (Z)-But-2-ene-1,2,3-tricarboxylate (R11264, EC 5.3.3.-). Catalysed by 2-methylaconitate isomerase: prpF (ACBT_1920).
4. (Z)-But-2-ene-1,2,3-tricarboxylate <=> (2S,3R)-3-Hydroxybutane-1,2,3-tricarboxylate. (2S,3R)-3-Hydroxybutane-1,2,3-tricarboxylate <=> (Z)-But-2-ene-1,2,3-tricarboxylate + H2O (R04425, EC 4.2.1.99). Catalysed by aconitate hydratase 2 / 2-methylisocitrate dehydratase: acnB (ACBT_1085).
5. (2S,3R)-3-Hydroxybutane-1,2,3-tricarboxylate <=> Succinate. (2S,3R)-3-Hydroxybutane-1,2,3-tricarboxylate <=> Pyruvate + Succinate (R00409, EC 4.1.3.30). Catalysed by methylisocitrate lyase: prpB (ACBT_1917).
6. Succinate => Fumarate. Reaction R02164. No gene is listed for this step.
7. Fumarate => (S)-Malate. (S)-Malate <=> Fumarate + H2O (R01082, EC 4.2.1.2). Catalysed by fumarate hydratase, class I: fumA (ACBT_0659).
8. (S)-Malate => Oxaloacetate. (S)-Malate + NAD+ <=> Oxaloacetate + NADH + H+ (R00342, EC 1.1.1.37). Catalysed by malate dehydrogenase: mdh (ACBT_1343). Alternatively: (S)-Malate + Quinone <=> Oxaloacetate + Hydroquinone (R00361, EC 1.1.5.4). Catalysed by malate dehydrogenase (quinone): mqo (ACBT_0857).

Further reactions
  Propanoyl-CoA <=> Propionyladenylate. Propionyladenylate + CoA <=> AMP + Propanoyl-CoA (R00926, EC 6.2.1.1). Catalysed by acetyl-CoA synthetase: ACBT_0662.
  Propionyladenylate <=> Propanoate. ATP + Propanoate <=> Diphosphate + Propionyladenylate (R01354, EC 6.2.1.1). Catalysed by acetyl-CoA synthetase: ACBT_0662.
  Propanoyl phosphate <=> Propanoyl-CoA. Propanoyl-CoA + Orthophosphate <=> Propanoyl phosphate + CoA (R00921, EC 2.3.1.8). Catalysed by phosphate acetyltransferase: pta (ACBT_0833).
  Enzyme N6-(dihydrolipoyl)lysine => Enzyme N6-(lipoyl)lysine. Enzyme N6-(dihydrolipoyl)lysine + NAD+ <=> Enzyme N6-(lipoyl)lysine + NADH + H+ (R07618, EC 1.8.1.4). Catalysed by dihydrolipoyl dehydrogenase: lpdA (ACBT_1017).
  Propanoate <=> Propanoyl phosphate. ATP + Propanoate <=> ADP + Propanoyl phosphate (R01353, EC 2.7.2.1). Catalysed by acetate kinase: ackA1 (ACBT_0832), ackA2 (ACBT_0834), ackA3 (ACBT_0835).
  Propenoyl-CoA => Propanoyl-CoA. Propanoyl-CoA + NADP+ <=> Propenoyl-CoA + NADPH + H+ (R00919, EC 1.3.1.-). Catalysed by acrylyl-CoA reductase (NADPH): ACBT_2290.
  Acetyl-CoA => Malonyl-CoA. ATP + Acetyl-CoA + HCO3- <=> ADP + Orthophosphate + Malonyl-CoA (R00742, EC 6.4.1.2). Catalysed by acetyl-CoA carboxylase, biotin carboxylase subunit: accC (ACBT_2284); acetyl-CoA carboxylase carboxyl transferase subunit alpha: accA (ACBT_0485); acetyl-CoA carboxylase carboxyl transferase subunit beta: accD (ACBT_0772); acetyl-CoA carboxylase biotin carboxyl carrier protein: accB (ACBT_2285).

This pathway is Propanoate metabolism - Aliarcobacter cibarius.
KEGG pathway acib00640
Class: Metabolism > Carbohydrate metabolism
